Pathway: Mismatch repair - Kocuria marina subsp. indica
KEGG pathway kii03430
Organism: Kocuria marina subsp. indica (Prokaryotes > Bacteria > Actinomycetota > Kocuria)
Derived from the reference map by orthology, which does not show that the pathway is active here.
Only part of this genome's gene assignments is listed here.
Class: Genetic Information Processing > Replication and repair

[Genes]
- ligA (KocCE7_09025): NAD-dependent DNA ligase LigA [K01972; EC 6.5.1.2]
- KocCE7_07745: DNA polymerase III subunit alpha [K02337; EC 2.7.7.7]
- KocCE7_00010: DNA polymerase III subunit beta [K02338; EC 2.7.7.7]
- holA (KocCE7_06740): DNA polymerase III subunit delta [K02340; EC 2.7.7.7]
- KocCE7_10095: DNA polymerase III subunit delta' [K02341; EC 2.7.7.7]
- KocCE7_04370: 3'-5' exonuclease [K02342; EC 2.7.7.7]
- KocCE7_05005: DNA polymerase III subunit epsilon [K02342; EC 2.7.7.7]
- KocCE7_01275: DNA polymerase III subunit gamma and tau [K02343; EC 2.7.7.7]
- KocCE7_05540: single-stranded DNA-binding protein [K03111]
- ssb (KocCE7_12590): single-stranded DNA-binding protein [K03111]
- KocCE7_12760: single-stranded DNA-binding protein [K03111]
- KocCE7_03645: exodeoxyribonuclease VII large subunit [K03601; EC 3.1.11.6]
- KocCE7_03640: exodeoxyribonuclease VII small subunit [K03602; EC 3.1.11.6]
- KocCE7_02170: ATP-dependent helicase [K03657; EC 5.6.2.4]
- KocCE7_04380: ATP-dependent helicase [K03657; EC 5.6.2.4]
- KocCE7_04395: ATP-dependent helicase [K03657; EC 5.6.2.4]
- pcrA (KocCE7_09735): DNA helicase PcrA [K03657; EC 5.6.2.4]
